Organism: Salibaculum griseiflavum. Proteins placed by automatic annotation (unreviewed entries).

Sub-pathway: L-seryl-tRNA(Sec) from L-serine and tRNA(Sec)
Step 1 of 1: serine--tRNA ligase (EC 6.1.1.11). Genes: serS (DFK10_10530, A0A2V1P5F0)
  tRNA(Ser) + L-serine + ATP = L-seryl-tRNA(Ser) + AMP + diphosphate + H(+) [RHEA:12292]
  tRNA(Sec) + L-serine + ATP = L-seryl-tRNA(Sec) + AMP + diphosphate + H(+) [RHEA:42580]

Pathway: selenocysteinyl-tRNA(Sec) biosynthesis (aminoacyl-trna biosynthesis) in Salibaculum griseiflavum.
